Fatty acid biosynthesis in Flavobacterium cutihirudinis

Class: Lipid metabolism. Proteins placed by automatic annotation (unreviewed entries).

Member: enoyl-[acyl-carrier-protein] reductase (NADH) (EC 1.3.1.9); trans-2-enoyl-CoA reductase (NAD(+)) (EC 1.3.1.44). Genes: fabV (BD847_0639, A0A3D9G2B7)
  a 2,3-saturated acyl-[ACP] + NAD(+) = a (2E)-enoyl-[ACP] + NADH + H(+) [RHEA:10240]
  a 2,3-saturated acyl-CoA + NAD(+) = a (2E)-enoyl-CoA + NADH + H(+) [RHEA:18177]
Member: beta-ketoacyl-[acyl-carrier-protein] synthase III (EC 2.3.1.180). Genes: fabH (BD847_3812, A0A3D9FKM0), fabH (BD847_1337, A0A3D9FUY8)
  malonyl-[ACP] + acetyl-CoA + H(+) = 3-oxobutanoyl-[ACP] + CO2 + CoA [RHEA:12080]
Member: 3-oxoacyl-[acyl-carrier-protein] reductase (EC 1.1.1.100). Genes: BD847_1115 (A0A3D9G1W4)
  a (3R)-hydroxyacyl-[ACP] + NADP(+) = a 3-oxoacyl-[ACP] + NADPH + H(+) [RHEA:17397]
Member: beta-ketoacyl-[acyl-carrier-protein] synthase I (EC 2.3.1.41); beta-ketoacyl-[acyl-carrier-protein] synthase II (EC 2.3.1.179). Genes: BD847_1808 (A0A3D9FWC7)
  a fatty acyl-[ACP] + malonyl-[ACP] + H(+) = a 3-oxoacyl-[ACP] + holo-[ACP] + CO2 [RHEA:22836]
  (9Z)-hexadecenoyl-[ACP] + malonyl-[ACP] + H(+) = 3-oxo-(11Z)-octadecenoyl-[ACP] + holo-[ACP] + CO2 [RHEA:55040]
Other members. Genes: BD847_1336 (A0A3D9FV15), acpP (BD847_1742, A0A3D9FW83), acpP (BD847_1809, A0A3D9FWD5)
